Phospholipid metabolism in Leadbetterella byssophila DSM 17132

Class: Lipid metabolism. Proteins placed by automatic annotation (unreviewed entries).

Member: acyl phosphate:glycerol-3-phosphate acyltransferase (EC 2.3.1.275). Genes: plsY (Lbys_2026, E4RT14)
  an acyl phosphate + sn-glycerol 3-phosphate = a 1-acyl-sn-glycero-3-phosphate + phosphate [RHEA:34075]
Member: phosphate acyltransferase (EC 2.3.1.274). Genes: plsX (Lbys_1685, E4RZG8)
  a fatty acyl-[ACP] + phosphate = an acyl phosphate + holo-[ACP] [RHEA:42292]
